One subsystem of EMBL GEMs Corynebacterium maris DSM 45190, a genome-scale metabolic model of Corynebacterium maris DSM 45190: 8 reactions and 13 genes.
The model file names no subsystems; reactions are grouped by the subsystem or pathway that their identifiers have in BiGG, VMH, KEGG or MetaCyc, so a group may be only a fragment of its pathway.

1. Alanyl aminopeptidase (cys-gly), EC 3.4.13.18
   Cys-Gly + H2O => L-Cysteine + Glycine  (cytosol)
   Genes: WP_020933687.1 or WP_020935201.1 or WP_020935471.1

2. Cysteine Desulfhydrase, EC 4.4.1.8
   L-Cysteine + H2O => Hydrogen sulfide + Ammonium + Pyruvate  (cytosol)
   Genes: WP_020935777.1

3. Cysteine synthase, EC 2.5.1.65
   O-Acetyl-L-serine + Hydrogen sulfide => Acetate + L-Cysteine + H+  (cytosol)
   Genes: WP_020935565.1 or WP_041631667.1

4. Sulfate adenyltransferase, EC 2.7.7.4
   ATP + GTP + H2O + Sulfate => Adenosine 5'-phosphosulfate + GDP + Phosphate + Diphosphate  (cytosol)
   Genes: WP_020933913.1 or (WP_020935756.1 and WP_020935757.1)

5. Adenylyl-sulfate kinase, EC 2.7.1.25
   Adenosine 5'-phosphosulfate + ATP => ADP + H+ + 3'-Phosphoadenylyl sulfate  (cytosol)
   Genes: WP_020935278.1 or (WP_020935756.1 and WP_020935757.1)

6. Phosphoadenylyl-sulfate reductase (thioredoxin), EC 1.8.4.8
   3'-Phosphoadenylyl sulfate + Reduced thioredoxin => 2 H+ + Adenosine 3',5'-bisphosphate + Sulfite + Oxidized thioredoxin  (cytosol)
   Genes: WP_020935758.1

7. 3',5'-bisphosphate nucleotidase, EC 3.1.3.7
   H2O + Adenosine 3',5'-bisphosphate => AMP + Phosphate  (cytosol)
   Genes: WP_020934203.1

8. Serine O-acetyltransferase, EC 2.3.1.30
   Acetyl-CoA + L-Serine <=> O-Acetyl-L-serine + CoA  (cytosol)
   Genes: WP_041632339.1

Genes: WP_020935278.1, WP_020935756.1, WP_020935757.1, WP_020933687.1, WP_020935201.1, WP_020935471.1, WP_020934203.1, WP_020935777.1, WP_020935565.1, WP_041631667.1, WP_020935758.1, WP_020933913.1, WP_041632339.1

Subsystem: Cysteine Metabolism